L-tryptophan degradation via kynurenine pathway in Puma concolor

Class: Amino-acid degradation. Proteins placed by automatic annotation (unreviewed entries).

Sub-pathway: L-kynurenine from L-tryptophan
Step 1 of 2: tryptophan 2,3-dioxygenase (EC 1.13.11.11). Genes: TDO2 (A0A6P6HPJ0)
  L-tryptophan + O2 = N-formyl-L-kynurenine [RHEA:24536]
Step 2 of 2: arylformamidase (EC 3.5.1.9). Genes: AFMID (A0A6P6I5F3)
  N-formyl-L-kynurenine + H2O = L-kynurenine + formate + H(+) [RHEA:13009]
